Glycerol degradation via glycerol kinase pathway in Zopfia rhizophila CBS 207.26

Class: Polyol metabolism. Proteins placed by automatic annotation (unreviewed entries).

Other members. Genes: K469DRAFT_718439 (A0A6A6DFS3)
